Pathway: Naphthalene degradation - Pseudomonas brassicacearum subsp. brassicacearum NFM421
KEGG pathway pba00626
Organism: Pseudomonas brassicacearum subsp. brassicacearum NFM421 (Prokaryotes > Bacteria > other Gammaproteobacteria > Pseudomonas)
Projected from a reference pathway through KEGG orthologs, so not all of it need apply to this organism.
Class: Metabolism > Xenobiotics biodegradation and metabolism

Reactions:
  1-Hydroxymethylnaphthalene => 1-Naphthaldehyde. 1-Hydroxymethylnaphthalene + NAD+ <=> 1-Naphthaldehyde + NADH + H+ (R06917, EC 1.1.1.1). Catalysed by alcohol dehydrogenase: PSEBR_a3675; S-(hydroxymethyl)glutathione dehydrogenase / alcohol dehydrogenase: PSEBR_a1089, PSEBR_a3630; alcohol dehydrogenase, propanol-preferring: PSEBR_a2525; alcohol dehydrogenase: PSEBR_a1300.
  (2-Naphthyl)methanol => 2-Naphthaldehyde. (2-Naphthyl)methanol + NAD+ <=> 2-Naphthaldehyde + NADH + H+ (R06927, EC 1.1.1.1). Catalysed by alcohol dehydrogenase: PSEBR_a3675; S-(hydroxymethyl)glutathione dehydrogenase / alcohol dehydrogenase: PSEBR_a1089, PSEBR_a3630; alcohol dehydrogenase, propanol-preferring: PSEBR_a2525; alcohol dehydrogenase: PSEBR_a1300.
